Organism: Fragaria vesca
Source: MapMan bin assignment (PLAZA 5.0)

Genes assigned to this bin (1):
- FvH4_1g09550

MapMan bin: DNA damage response > homologous recombination repair (HR) > BRCC DNA-damage response complex > component RAD51
Identifier: 14.3.2.4
Parent bin: DNA damage response > homologous recombination repair (HR) > BRCC DNA-damage response complex
